A KEGG organism pathway
Organism: Pseudomonas vanderleydeniana (Prokaryotes > Bacteria > other Gammaproteobacteria > Pseudomonas)
Projected from a reference pathway through KEGG orthologs, so not all of it need apply to this organism.

[Reaction sequence 1 (genes listed for only part of it)]
1. Sulfur-carrier protein => Adenylyl-[sulfur-carrier protein]. Reaction R07459. No gene is listed for this step.
2. Adenylyl-[sulfur-carrier protein] => Thiocarboxy-[sulfur-carrier protein]. [Enzyme]-S-sulfanylcysteine + Adenylyl-[sulfur-carrier protein] + Reduced acceptor <=> AMP + Thiocarboxy-[sulfur-carrier protein] + [Enzyme]-cysteine + Acceptor (R07461, EC 2.8.1.4). Catalysed by tRNA uracil 4-sulfurtransferase: thiI (HU752_002740).
3. New starting compound: Glycine => Iminoglycine. Glycine + Oxygen <=> Iminoglycine + Hydrogen peroxide (R07463, EC 1.4.3.19). Catalysed by glycine oxidase: thiO (HU752_005250), HU752_023365.
4. 1-Deoxy-D-xylulose 5-phosphate + Iminoglycine + Thiocarboxy-[sulfur-carrier protein] => 2-[(2R,5Z)-2-Carboxy-4-methylthiazol-5(2H)-ylidene]ethyl phosphate. 1-Deoxy-D-xylulose 5-phosphate + Iminoglycine + Thiocarboxy-[sulfur-carrier protein] <=> 2-[(2R,5Z)-2-Carboxy-4-methylthiazol-5(2H)-ylidene]ethyl phosphate + Sulfur-carrier protein + 2 H2O (R10247, EC 2.8.1.10). Catalysed by thiazole synthase: HU752_030765.
5. 2-[(2R,5Z)-2-Carboxy-4-methylthiazol-5(2H)-ylidene]ethyl phosphate => 2-(2-Carboxy-4-methylthiazol-5-yl)ethyl phosphate. Reaction R09977. No gene is listed for this step.
6. New starting compound: Aminoimidazole ribotide => 4-Amino-2-methyl-5-(phosphooxymethyl)pyrimidine. Aminoimidazole ribotide + S-Adenosyl-L-methionine <=> 4-Amino-2-methyl-5-(phosphooxymethyl)pyrimidine + 5'-Deoxyadenosine + L-Methionine + Formate + CO (R03472, EC 4.1.99.17). Catalysed by phosphomethylpyrimidine synthase: thiC (HU752_003475).
7. 4-Amino-2-methyl-5-(phosphooxymethyl)pyrimidine => 4-Amino-5-hydroxymethyl-2-methylpyrimidine diphosphate. ATP + 4-Amino-2-methyl-5-(phosphooxymethyl)pyrimidine <=> ADP + 4-Amino-5-hydroxymethyl-2-methylpyrimidine diphosphate (R04509, EC 2.7.4.7). Catalysed by hydroxymethylpyrimidine/phosphomethylpyrimidine kinase: HU752_004690, thiD (HU752_020930).
8. 4-Amino-5-hydroxymethyl-2-methylpyrimidine diphosphate + 2-(2-Carboxy-4-methylthiazol-5-yl)ethyl phosphate => Thiamin monophosphate. 4-Amino-5-hydroxymethyl-2-methylpyrimidine diphosphate + 2-(2-Carboxy-4-methylthiazol-5-yl)ethyl phosphate <=> Thiamin monophosphate + Diphosphate + CO2 (R10712, EC 2.5.1.3). Catalysed by thiamine-phosphate pyrophosphorylase: thiE (HU752_004685).
9. Thiamin monophosphate => Thiamin diphosphate. ATP + Thiamin monophosphate <=> ADP + Thiamin diphosphate (R00617, EC 2.7.4.16). Catalysed by thiamine-monophosphate kinase: thiL (HU752_029085).

[Reaction sequence 2 (genes listed for only part of it)]
1. 5-(2-Hydroxyethyl)-4-methylthiazole => 4-Methyl-5-(2-phosphooxyethyl)thiazole. Reaction R04448. No gene is listed for this step.
2. New starting compound: 4-Amino-5-hydroxymethyl-2-methylpyrimidine => 4-Amino-2-methyl-5-(phosphooxymethyl)pyrimidine. ATP + 4-Amino-5-hydroxymethyl-2-methylpyrimidine <=> ADP + 4-Amino-2-methyl-5-(phosphooxymethyl)pyrimidine (R03471, EC 2.7.1.49). Catalysed by hydroxymethylpyrimidine/phosphomethylpyrimidine kinase: HU752_004690, thiD.
3. 4-Amino-2-methyl-5-(phosphooxymethyl)pyrimidine => 4-Amino-5-hydroxymethyl-2-methylpyrimidine diphosphate. Reaction R04509 (HU752_004690, thiD), as in step 7 of reaction sequence 1.
4. 4-Amino-5-hydroxymethyl-2-methylpyrimidine diphosphate + 4-Methyl-5-(2-phosphooxyethyl)thiazole => Thiamin monophosphate. 4-Amino-5-hydroxymethyl-2-methylpyrimidine diphosphate + 4-Methyl-5-(2-phosphooxyethyl)thiazole <=> Diphosphate + Thiamin monophosphate (R03223, EC 2.5.1.3). Catalysed by thiamine-phosphate pyrophosphorylase: thiE.

[Further reactions]
  Thiamin monophosphate => Thiamine. Thiamin monophosphate + H2O <=> Thiamine + Orthophosphate (R02135, EC 3.1.3.100). Catalysed by ribosome biogenesis GTPase / thiamine phosphate phosphatase: rsgA (HU752_003575).
  Thiamin diphosphate => Thiamin monophosphate. Thiamin diphosphate + H2O <=> Thiamin monophosphate + Orthophosphate (R00615, EC 3.6.1.-). Catalysed by ribosome biogenesis GTPase / thiamine phosphate phosphatase: rsgA.
  Thiamin diphosphate => Thiamin triphosphate. Thiamin diphosphate + ADP <=> Thiamin triphosphate + AMP (R11319, EC 2.7.4.3). Catalysed by adenylate kinase: adk (HU752_006780).
  D-Glyceraldehyde 3-phosphate + Pyruvate => 1-Deoxy-D-xylulose 5-phosphate. Pyruvate + D-Glyceraldehyde 3-phosphate <=> 1-Deoxy-D-xylulose 5-phosphate + CO2 (R05636, EC 2.2.1.7). Catalysed by 1-deoxy-D-xylulose-5-phosphate synthase: dxs (HU752_020920), dxs (HU752_029060).
  [Enzyme]-cysteine + L-Cysteine => [Enzyme]-S-sulfanylcysteine. [Enzyme]-cysteine + L-Cysteine <=> [Enzyme]-S-sulfanylcysteine + L-Alanine (R07460, EC 2.8.1.7). Catalysed by cysteine desulfurase: HU752_006290, HU752_023000, HU752_024480.

This pathway is Thiamine metabolism - Pseudomonas vanderleydeniana.
KEGG pathway pvw00730
Class: Metabolism > Metabolism of cofactors and vitamins
